FAD biosynthesis in Phytoactinopolyspora halotolerans

Class: Cofactor biosynthesis. Proteins placed by automatic annotation (unreviewed entries).

Sub-pathway: FAD from FMN
Step 1 of 1: FAD synthase (EC 2.7.7.2); riboflavin kinase (EC 2.7.1.26). Genes: G1H10_07625 (A0A6L9S677)
  FMN + ATP + H(+) = FAD + diphosphate [RHEA:17237]
  riboflavin + ATP = FMN + ADP + H(+) [RHEA:14357]
